RNA biosynthesis > RNA polymerase II-dependent transcription > transcription initiation > TFIIh basal transcription factor complex > CAK kinase module > cyclin-dependent kinase component
Allium sativum, MapMan bin assignment (PLAZA 5.0)

Identifier: 15.3.3.5.2.2
Parent bin: RNA biosynthesis > RNA polymerase II-dependent transcription > transcription initiation > TFIIh basal transcription factor complex > CAK kinase module

Genes assigned to this bin (2):
- Asa4G04102
- Asa1G04009
